A KEGG organism pathway
Organism: Desulfobulbus propionicus (Prokaryotes > Bacteria > Thermodesulfobacteriota > Desulfobulbus)
The steps and any description are KEGG's general ones. This genome's genes are matched to them by orthology.

Reactions:
- L-Formylkynurenine => L-Kynurenine. L-Formylkynurenine + H2O <=> Formate + L-Kynurenine (R01959, EC 3.5.1.9). Catalysed by arylformamidase: Despr_2151.
- 3-Hydroxyanthranilate => Cinnavalininate. 2 3-Hydroxyanthranilate + 4 Oxygen <=> Cinnavalininate + 2 Superoxide + 2 Hydrogen peroxide + 2 H+ (R02670, EC 1.11.1.6). Catalysed by catalase: Despr_1937.
- Formylanthranilate => Anthranilate. Formylanthranilate + H2O <=> Formate + Anthranilate (R00988, EC 3.5.1.9). Catalysed by arylformamidase: Despr_2151.
- 2-Oxoadipate => Glutaryl-CoA. 2-Oxoadipate + CoA + NAD+ <=> Glutaryl-CoA + CO2 + NADH + H+ (R01933, EC 1.2.1.-). Catalysed by dihydrolipoyl dehydrogenase: Despr_2995.
- Acetoacetyl-CoA => Acetyl-CoA. 2 Acetyl-CoA <=> CoA + Acetoacetyl-CoA (R00238, EC 2.3.1.9). Catalysed by acetyl-CoA C-acetyltransferase: Despr_0733, Despr_1243, Despr_1721.
- 5-Hydroxy-N-formylkynurenine => 5-Hydroxykynurenine. 5-Hydroxy-N-formylkynurenine + H2O <=> 5-Hydroxykynurenine + Formate (R04911, EC 3.5.1.9). Catalysed by arylformamidase: Despr_2151.

Name of this pathway: Tryptophan metabolism - Desulfobulbus propionicus
KEGG pathway dpr00380
Class: Metabolism > Amino acid metabolism
